Pathway: Homologous recombination - Hafnia paralvei
KEGG pathway hpar03440
Organism: Hafnia paralvei (Prokaryotes > Bacteria > Enterobacteria > Hafnia)
The steps and any description are KEGG's general ones. This genome's genes are matched to them by orthology.
Only part of this genome's gene assignments is listed here.
Class: Genetic Information Processing > Replication and repair

Genes:
* pnp (AL518_01960): polyribonucleotide nucleotidyltransferase [K00962; EC 2.7.7.8]
* AL518_16000: crossover junction endodeoxyribonuclease RuvC [K01159; EC 3.1.21.10]
* AL518_02920: replicative DNA helicase DnaB [K02314; EC 5.6.2.3]
* AL518_01705: DNA primase [K02316; EC 2.7.7.101]
* AL518_04960: DNA polymerase I [K02335; EC 2.7.7.7]
* AL518_09025: DNA polymerase III subunit alpha [K02337; EC 2.7.7.7]
* AL518_04650: DNA polymerase III subunit beta [K02338; EC 2.7.7.7]
* AL518_07095: DNA polymerase III subunit chi [K02339; EC 2.7.7.7]
* AL518_19145: DNA polymerase III subunit delta [K02340; EC 2.7.7.7]
* AL518_13170: DNA polymerase III subunit delta' [K02341; EC 2.7.7.7]
* AL518_00510: DNA polymerase III subunit epsilon [K02342; EC 2.7.7.7]
* AL518_10235: DNA polymerase III subunit gamma/tau [K02343; EC 2.7.7.7]
* AL518_01530: DNA polymerase III subunit psi [K02344; EC 2.7.7.7]
* AL518_14005: DNA polymerase III subunit theta [K02345; EC 2.7.7.7]
* AL518_13490: DNA topoisomerase III [K03169; EC 5.6.2.1]
* AL518_10695: exonuclease subunit SbcD [K03547]
* AL518_15990: Holliday junction branch migration DNA helicase RuvB [K03551; EC 5.6.2.4]
* recA (AL518_00725): recombination protein RecA [K03553]
* AL518_08820: exodeoxyribonuclease V subunit alpha [K03581; EC 3.1.11.5]
* AL518_08815: exodeoxyribonuclease V subunit beta [K03582; EC 3.1.11.5]
* AL518_08805: exodeoxyribonuclease V subunit gamma [K03583; EC 3.1.11.5]
* AL518_03735: DNA helicase RecQ [K03654; EC 5.6.2.4]
* AL518_04475: DNA helicase RecG [K03655; EC 5.6.2.4]
* AL518_03765: DNA helicase II [K03657; EC 5.6.2.4]
* AL518_04130: primosomal protein N' [K04066; EC 5.6.2.4]
